fatty acid β-oxidation III (unsaturated, odd number)

Organism: Brachypodium distachyon
Source: BrachyCyc Gramene table (computationally predicted pathway/genome database)

Identifier: PWY-5137
Pathway class: Fatty Acid Degradation
Evidence in the reference record: experimental

Summary (from the reference record of this pathway):
When fatty acids that contain a cis-double bond on odd-numbered carbons are processed by short-chain acyl-CoA oxidase, the first enzyme of the peroxisomal/glyoxisomal β-oxidation pathway of plants (see fatty acid β-oxidation II (core pathway)), they are converted to a (3Z)-3-enoyl-CoA. These compounds must be converted to a (2E)-2-enoyl-CoA before they can be processed further [PMID 11755682]. The conversion is catalyzed by delta-3, delta2-enoyl-CoA isomerase, an activity of the multifunction protein (MFP). Such a monofunctional protein having delta-3, delta2-enoyl-CoA isomerase activity has been isolated from cucumber peroxisomes [PMID 2013292].

Reaction steps:
1. a (3Z)-3-enoyl-CoA => a (2E)-2-enoyl-CoA (EC 5.3.3.8; ENOYL-COA-DELTA-ISOM-RXN)
   enzyme: response to freezing, encoded by BRADI2G06480
   enzyme: unnamed (annotated "metabolic process"), encoded by BRADI2G59320, BRADI2G19050
   enzyme: ORF, encoded by BRADI4G25850

Genes (4): BRADI2G06480, BRADI2G59320, BRADI2G19050, BRADI4G25850
